# Ribosome biogenesis in eukaryotes - Kwoniella pini
KEGG pathway kpin03008
Organism: Kwoniella pini (Eukaryotes > Fungi > Basidiomycetes > Tremellomycetes)
The steps and any description are KEGG's general ones. This genome's genes are matched to them by orthology.
Class: Genetic Information Processing > Translation

Genes
* I206_105178 (30172282): (RefSeq) uncharacterized protein [K03115]
* I206_107548 (30174245): (RefSeq) uncharacterized protein [K03115]
* I206_107131 (30173694): (RefSeq) casein kinase II subunit alpha [K03097; EC 2.7.11.1]
* I206_105757 (30172946): (RefSeq) uncharacterized protein [K14544]
* I206_105357 (30172103): (RefSeq) uncharacterized protein [K14545]
* I206_103597 (30169769): (RefSeq) uncharacterized protein [K14546]
* I206_106746 (30175735): (RefSeq) uncharacterized protein [K14548]
* I206_106471 (30175645): (RefSeq) uncharacterized protein [K14549]
* I206_107583 (30174285): (RefSeq) uncharacterized protein [K14550]
* I206_103538 (30169827): (RefSeq) uncharacterized protein [K14552]
* I206_103691 (30169678): (RefSeq) uncharacterized protein [K14553]
* I206_104697 (30170604): (RefSeq) uncharacterized protein [K14554]
* I206_102372 (30171088): (RefSeq) uncharacterized protein [K14555]
* I206_106265 (30173460): (RefSeq) uncharacterized protein [K14556]
* I206_103127 (30170238): (RefSeq) uncharacterized protein [K14557]
* I206_106205 (30173398): (RefSeq) uncharacterized protein [K14558]
* I206_101827 (30175452): (RefSeq) uncharacterized protein [K14560]
* I206_107430 (30174126): (RefSeq) uncharacterized protein [K14561]
* I206_100724 (30168972): (RefSeq) rRNA 2'-O-methyltransferase fibrillarin [K14563; EC 2.1.1.-]
* I206_105504 (30171962): (RefSeq) uncharacterized protein [K14564]
* I206_106970 (30173856): (RefSeq) nucleolar protein 58 [K14565]
* I206_105246 (30172214): (RefSeq) ribonucleoprotein-associated protein [K12845]
* I206_104724 (30170631): (RefSeq) centromere/microtubule-binding protein cbf5 [K11131; EC 5.4.99.-]
* I206_107551 (30174248): (RefSeq) uncharacterized protein [K11129]
* I206_105886 (30173075): (RefSeq) H/ACA ribonucleoprotein complex subunit 1 [K11128]
* I206_105566 (30171900): (RefSeq) uncharacterized protein [K14566]
* I206_103672 (30169696): (RefSeq) uncharacterized protein [K14567]
* I206_100788 (30168908): (RefSeq) uncharacterized protein [K03685; EC 3.1.26.3]
* I206_107227 (30173598): (RefSeq) uncharacterized protein [K03685; EC 3.1.26.3]
* I206_107225 (30173600): (RefSeq) uncharacterized protein [K03685; EC 3.1.26.3]
* I206_102020 (30175257): (RefSeq) uncharacterized protein [K14568; EC 2.1.1.260]
* I206_100243 (30169451): (RefSeq) uncharacterized protein [K14569]
* I206_104967 (30170875): (RefSeq) uncharacterized protein [K14521; EC 2.3.1.-]
* I206_105446 (30172017): (RefSeq) 18S rRNA biogenesis protein RCL1 [K11108]
* I206_103853 (30176175): (RefSeq) uncharacterized protein [K01164; EC 3.1.26.5]
* I206_100968 (30168727): (RefSeq) uncharacterized protein [K03538; EC 3.1.26.5]
* I206_100381 (30169312): (RefSeq) uncharacterized protein [K03537; EC 3.1.26.5]
* I206_103449 (30169917): (RefSeq) uncharacterized protein [K03539; EC 3.1.26.5]
* I206_101540 (30174857): (RefSeq) uncharacterized protein [K14570; EC 3.1.-.-]
* I206_102280 (30176019): (RefSeq) uncharacterized protein [K14570; EC 3.1.-.-]
* I206_104039 (30172755): (RefSeq) uncharacterized protein [K13288; EC 3.1.-.-]
* I206_105519 (30171948): (RefSeq) uncharacterized protein [K12618; EC 3.1.13.-]
* I206_107023 (30173803): (RefSeq) uncharacterized protein [K12619; EC 3.1.13.-]
* I206_101423 (30174975): (RefSeq) uncharacterized protein [K06943]
* I206_101517 (30174880): (RefSeq) nucleolar GTP-binding protein 2 [K14537]
* I206_100143 (30169553): (RefSeq) uncharacterized protein [K14538]
* I206_102662 (30171384): (RefSeq) uncharacterized protein [K14538]
* I206_106589 (30175889): (RefSeq) uncharacterized protein [K14571]
* I206_101959 (30175319): (RefSeq) uncharacterized protein [K14572]
* I206_101407 (30174992): (RefSeq) uncharacterized protein [K14573]
* I206_101160 (30168535): (RefSeq) uncharacterized protein [K11883]
* I206_104900 (30170809): (RefSeq) casein kinase I isoform delta [K14758; EC 2.7.11.1]
* I206_107663 (30174368): (RefSeq) GTP-binding nuclear protein GSP1/Ran [K07936]
* I206_105337 (30172122): (RefSeq) uncharacterized protein [K14290]
* I206_100600 (30169094): (RefSeq) uncharacterized protein [K07562]
* I206_105902 (30173093): (RefSeq) uncharacterized protein [K14284]
* I206_102252 (30175991): (RefSeq) uncharacterized protein [K14285]
* I206_101851 (30175427): (RefSeq) eukaryotic translation initiation factor 6 [K03264]
* I206_107343 (30174039): (RefSeq) SBDS family rRNA metabolism protein [K14574]
* I206_104358 (30172433): (RefSeq) uncharacterized protein [K14536; EC 3.6.5.-]
* I206_102591 (30171314): (RefSeq) uncharacterized protein [K14539; EC 3.6.1.-]
* I206_105454 (30172009): (RefSeq) uncharacterized protein [K14575]
* I206_102776 (30171500): (RefSeq) uncharacterized protein [K18532; EC 2.7.4.3]
* I206_104945 (30170853): (RefSeq) uncharacterized protein [K07178; EC 2.7.11.1]
* I206_106682 (30175798): (RefSeq) uncharacterized protein [K07179; EC 2.7.11.1]
* I206_101166 (30168529): (RefSeq) 5S ribosomal RNA [K01981]
* I206_100710 (30168986): (RefSeq) 5S ribosomal RNA [K01981]
* I206_103505 (30169860): (RefSeq) 5S ribosomal RNA [K01981]
* I206_102775 (30171499): (RefSeq) 5S ribosomal RNA [K01981]
* I206_105420 (30172043): (RefSeq) 5S ribosomal RNA [K01981]
* I206_105416 (30172047): (RefSeq) 5S ribosomal RNA [K01981]
* I206_105365 (30172095): (RefSeq) 5S ribosomal RNA [K01981]
* I206_104136 (30172657): (RefSeq) 5S ribosomal RNA [K01981]
* I206_104128 (30172665): (RefSeq) 5S ribosomal RNA [K01981]
* I206_104106 (30172687): (RefSeq) 5S ribosomal RNA [K01981]
* I206_106968 (30173859): (RefSeq) 5S ribosomal RNA [K01981]
* I206_107468 (30174166): (RefSeq) 5S ribosomal RNA [K01981]
* I206_101801 (30174595): (RefSeq) 5S ribosomal RNA [K01981]
* I206_101720 (30174682): (RefSeq) 5S ribosomal RNA [K01981]
* I206_101702 (30174698): (RefSeq) 5S ribosomal RNA [K01981]
* I206_101571 (30174828): (RefSeq) 5S ribosomal RNA [K01981]
* I206_102046 (30175230): (RefSeq) 5S ribosomal RNA [K01981]
* I206_106592 (30175886): (RefSeq) 5S ribosomal RNA [K01981]
* I206_102239 (30175977): (RefSeq) 5S ribosomal RNA [K01981]
* I206_100050 (30176234): (RefSeq) 5S ribosomal RNA [K01981]
